UMP biosynthesis via de novo pathway in Saccharothrix carnea

Class: Pyrimidine metabolism. Proteins placed by automatic annotation (unreviewed entries).

Sub-pathway: (S)-dihydroorotate from bicarbonate
Step 1 of 3: carbamoyl-phosphate synthase (ammonia) (EC 6.3.4.16). Genes: B0I31_1221 (A0A2P8HXX8)
  hydrogencarbonate + NH4(+) + 2 ATP = carbamoyl phosphate + 2 ADP + phosphate + 2 H(+) [RHEA:18029]
Step 1 of 3: carbamoyl-phosphate synthase (glutamine-hydrolyzing) (EC 6.3.5.5); glutaminase (EC 3.5.1.2). Genes: carA (B0I31_11639, A0A2P8I0J8), carA (B0I31_1102, A0A2P8I370)
  hydrogencarbonate + L-glutamine + 2 ATP + H2O = carbamoyl phosphate + L-glutamate + 2 ADP + phosphate + 2 H(+) [RHEA:18633]
  L-glutamine + H2O = L-glutamate + NH4(+) [RHEA:15889]
Step 1 of 3: carbamoyl-phosphate synthase (glutamine-hydrolyzing) (EC 6.3.5.5); carbamoyl-phosphate synthase (ammonia) (EC 6.3.4.16). Genes: carB (B0I31_11638, A0A2P8I0I3)
  hydrogencarbonate + L-glutamine + 2 ATP + H2O = carbamoyl phosphate + L-glutamate + 2 ADP + phosphate + 2 H(+) [RHEA:18633]
  hydrogencarbonate + NH4(+) + 2 ATP = carbamoyl phosphate + 2 ADP + phosphate + 2 H(+) [RHEA:18029]
Step 2 of 3: aspartate carbamoyltransferase (EC 2.1.3.2). Genes: pyrB (B0I31_1105, A0A2P8I385)
  carbamoyl phosphate + L-aspartate = N-carbamoyl-L-aspartate + phosphate + H(+) [RHEA:20013]
Step 3 of 3: dihydroorotase (EC 3.5.2.3). Genes: pyrC (B0I31_1104, A0A2P8I386)
  (S)-dihydroorotate + H2O = N-carbamoyl-L-aspartate + H(+) [RHEA:24296]

Sub-pathway: orotate from (S)-dihydroorotate (quinone route)
Step 1 of 1: dihydroorotate dehydrogenase (quinone) (EC 1.3.5.2). Genes: pyrD (B0I31_101268, A0A2P8IHW5)
  (S)-dihydroorotate + a quinone = orotate + a quinol [RHEA:30187]

Sub-pathway: UMP from orotate
Step 1 of 2: orotate phosphoribosyltransferase (EC 2.4.2.10). Genes: pyrE (B0I31_105114, A0A2P8I9N2)
  orotidine 5'-phosphate + diphosphate = orotate + 5-phospho-alpha-D-ribose 1-diphosphate [RHEA:10380]
Step 2 of 2: orotidine-5'-phosphate decarboxylase (EC 4.1.1.23). Genes: pyrF (B0I31_1222, A0A2P8HXN9)
  orotidine 5'-phosphate + H(+) = UMP + CO2 [RHEA:11596]
